Isopentenyl diphosphate biosynthesis via DXP pathway in Pelotomaculum propionicicum

Class: Isoprenoid biosynthesis. Proteins placed by automatic annotation (unreviewed entries).

Sub-pathway: isopentenyl diphosphate from 1-deoxy-D-xylulose 5-phosphate
Step 1 of 6: 1-deoxy-D-xylulose-5-phosphate reductoisomerase (EC 1.1.1.267). Genes: dxr (Pmgp_02575, A0A4Y7RN38)
  2-C-methyl-D-erythritol 4-phosphate + NADP(+) = 1-deoxy-D-xylulose 5-phosphate + NADPH + H(+) [RHEA:13717]
Step 2 of 6: 2-C-methyl-D-erythritol 4-phosphate cytidylyltransferase (EC 2.7.7.60). Genes: ispD (Pmgp_03089, A0A4Y7RL65)
  2-C-methyl-D-erythritol 4-phosphate + CTP + H(+) = 4-CDP-2-C-methyl-D-erythritol + diphosphate [RHEA:13429]
Step 3 of 6: 4-(cytidine 5'-diphospho)-2-C-methyl-D-erythritol kinase (EC 2.7.1.148). Genes: ispE (Pmgp_01134, A0A4Y7RTP0)
  4-CDP-2-C-methyl-D-erythritol + ATP = 4-CDP-2-C-methyl-D-erythritol 2-phosphate + ADP + H(+) [RHEA:18437]
Step 4 of 6: 2-C-methyl-D-erythritol 2,4-cyclodiphosphate synthase (EC 4.6.1.12). Genes: ispF (Pmgp_03090, A0A4Y7RL68)
  4-CDP-2-C-methyl-D-erythritol 2-phosphate = 2-C-methyl-D-erythritol 2,4-cyclic diphosphate + CMP [RHEA:23864]
Step 5 of 6: (E)-4-hydroxy-3-methylbut-2-enyl-diphosphate synthase (flavodoxin) (EC 1.17.7.3). Genes: ispG (Pmgp_02577, A0A4Y7RNC6)
  (2E)-4-hydroxy-3-methylbut-2-enyl diphosphate + oxidized [flavodoxin] + H2O + 2 H(+) = 2-C-methyl-D-erythritol 2,4-cyclic diphosphate + reduced [flavodoxin] [RHEA:43604]
Step 6 of 6: 4-hydroxy-3-methylbut-2-enyl diphosphate reductase (EC 1.17.7.4). Genes: rpsA_2 (Pmgp_01381, A0A4Y7RSE3)
  dimethylallyl diphosphate + 2 oxidized [2Fe-2S]-[ferredoxin] + H2O = (2E)-4-hydroxy-3-methylbut-2-enyl diphosphate + 2 reduced [2Fe-2S]-[ferredoxin] + 2 H(+) [RHEA:24825]
  isopentenyl diphosphate + 2 oxidized [2Fe-2S]-[ferredoxin] + H2O = (2E)-4-hydroxy-3-methylbut-2-enyl diphosphate + 2 reduced [2Fe-2S]-[ferredoxin] + 2 H(+) [RHEA:24488]
